Regulon: Cagra.4306s0003 targets
Species: Capsella grandiflora
Database: PlantRegMap
Method: promoter motif matches that lie in conserved elements or pass the FunTFBS conservation filter

Targets with a functional binding site (FunTFBS) (121):
Cagra.0003s0006, Cagra.0050s0017, Cagra.0050s0043, Cagra.0062s0027, Cagra.0077s0008, Cagra.0083s0002, Cagra.0083s0003, Cagra.0084s0069, Cagra.0084s0072, Cagra.0084s0073, Cagra.0090s0002, Cagra.0090s0019, Cagra.0090s0020, Cagra.0096s0073, Cagra.0096s0081, Cagra.0133s0036, Cagra.0133s0090, Cagra.0154s0007, Cagra.0154s0027, Cagra.0173s0004, Cagra.0228s0055, Cagra.0239s0015, Cagra.0239s0026, Cagra.0248s0107, Cagra.0265s0001,
Cagra.0334s0033, Cagra.0342s0028, Cagra.0342s0054, Cagra.0430s0061, Cagra.0434s0047, Cagra.0456s0004, Cagra.0483s0092, Cagra.0568s0107, Cagra.0605s0109, Cagra.0612s0095, Cagra.0686s0004, Cagra.0686s0076, Cagra.0736s0009, Cagra.0807s0002, Cagra.0812s0009, Cagra.0926s0004, Cagra.10840s0013, Cagra.1103s0001, Cagra.11315s0002, Cagra.1183s0003, Cagra.1189s0043, Cagra.1189s0044, Cagra.1226s0086, Cagra.1232s0006, Cagra.1246s0002,
Cagra.1305s0011, Cagra.1305s0023, Cagra.1336s0013, Cagra.1361s0047, Cagra.1365s0094, Cagra.1508s0051, Cagra.1508s0052, Cagra.1561s0037, Cagra.1561s0038, Cagra.1595s0022, Cagra.1595s0023, Cagra.1597s0010, Cagra.1629s0014, Cagra.1637s0006, Cagra.1637s0007, Cagra.1671s0111, Cagra.1671s0134, Cagra.1696s0012, Cagra.1961s0053, Cagra.1961s0102, Cagra.2235s0007, Cagra.2238s0088, Cagra.22718s0003, Cagra.2306s0027, Cagra.23565s0006,
Cagra.2428s0005, Cagra.2495s0004, Cagra.2516s0026, Cagra.2622s0026, Cagra.2622s0027, Cagra.2636s0010, Cagra.2636s0011, Cagra.2641s0005, Cagra.2848s0060, Cagra.2991s0010, Cagra.3126s0013, Cagra.3134s0009, Cagra.3217s0005, Cagra.3262s0022, Cagra.3346s0011, Cagra.3346s0017, Cagra.3356s0053, Cagra.3356s0064, Cagra.3467s0006, Cagra.3542s0009, Cagra.3924s0002, Cagra.4031s0045, Cagra.4170s0002, Cagra.4440s0007, Cagra.4553s0026,
Cagra.4627s0004, Cagra.4824s0003, Cagra.4909s0004, Cagra.4909s0043, Cagra.5249s0020, Cagra.5494s0004, Cagra.6011s0017, Cagra.6011s0020, Cagra.6019s0001, Cagra.6133s0025, Cagra.6133s0026, Cagra.6624s0025, Cagra.6745s0002, Cagra.6745s0008, Cagra.6943s0030, Cagra.8477s0008, Cagra.8563s0005, Cagra.8942s0003, Cagra.9217s0029, Cagra.9380s0003, Cagra.9536s0003

Targets with a motif in a conserved element (281):
Cagra.0007s0005, Cagra.0007s0070, Cagra.0007s0071, Cagra.0026s0078, Cagra.0026s0079, Cagra.0050s0021, Cagra.0050s0022, Cagra.0050s0048, Cagra.0050s0050, Cagra.0053s0007, Cagra.0053s0008, Cagra.0053s0011, Cagra.0062s0026, Cagra.0062s0033, Cagra.0062s0036, Cagra.0090s0004, Cagra.0094s0011, Cagra.0096s0068, Cagra.0096s0089, Cagra.0096s0090, Cagra.0104s0026, Cagra.0134s0010, Cagra.0167s0002, Cagra.0167s0003, Cagra.0202s0034,
Cagra.0202s0039, Cagra.0239s0022, Cagra.0288s0002, Cagra.0301s0014, Cagra.0338s0017, Cagra.0338s0018, Cagra.0342s0034, Cagra.0345s0001, Cagra.0345s0005, Cagra.0410s0013, Cagra.0430s0030, Cagra.0430s0054, Cagra.0430s0055, Cagra.0434s0042, Cagra.0434s0043, Cagra.0450s0015, Cagra.0450s0029, Cagra.0454s0013, Cagra.0483s0058, Cagra.0483s0059, Cagra.0483s0076, Cagra.0537s0019, Cagra.0537s0020, Cagra.0551s0003, Cagra.0558s0010,
Cagra.0558s0013, Cagra.0568s0134, Cagra.0568s0168, Cagra.0568s0214, Cagra.0594s0008, Cagra.0596s0016, Cagra.0596s0029, Cagra.0605s0091, Cagra.0612s0096, Cagra.0613s0007, Cagra.0664s0008, Cagra.0664s0036, Cagra.0664s0041, Cagra.0666s0019, Cagra.0686s0023, Cagra.0686s0071, Cagra.0686s0072, Cagra.0698s0024, Cagra.0716s0008, Cagra.0716s0032, Cagra.0753s0022, Cagra.0799s0047, Cagra.0799s0093, Cagra.0799s0094, Cagra.0824s0090,
Cagra.0824s0091, Cagra.0834s0057, Cagra.0844s0004, Cagra.0844s0040, Cagra.0887s0011, Cagra.0887s0012, Cagra.0888s0012, Cagra.0891s0042, Cagra.0891s0043, Cagra.0891s0060, Cagra.0925s0022, Cagra.0925s0053, Cagra.0925s0072, Cagra.0926s0025, Cagra.0926s0063, Cagra.0926s0109, Cagra.0946s0025, Cagra.0964s0010, Cagra.0993s0039, Cagra.0993s0094, Cagra.1022s0003, Cagra.1036s0012, Cagra.10427s0020, Cagra.1043s0035, Cagra.1043s0042,
Cagra.10445s0012, Cagra.1062s0033, Cagra.1062s0035, Cagra.1085s0040, Cagra.1111s0012, Cagra.1125s0012, Cagra.1157s0023, Cagra.1189s0025, Cagra.1194s0045, Cagra.1201s0003, Cagra.12076s0008, Cagra.1209s0016, Cagra.1211s0015, Cagra.1220s0006, Cagra.1225s0025, Cagra.1301s0013, Cagra.1310s0011, Cagra.1336s0010, Cagra.1336s0025, Cagra.1361s0002, Cagra.1365s0010, Cagra.1365s0011, Cagra.1372s0008, Cagra.1383s0018, Cagra.1383s0019,
Cagra.1383s0082, Cagra.1393s0004, Cagra.13960s0004, Cagra.14108s0003, Cagra.1415s0004, Cagra.1415s0013, Cagra.14503s0006, Cagra.1504s0027, Cagra.1504s0030, Cagra.1508s0033, Cagra.1508s0132, Cagra.1569s0011, Cagra.1597s0003, Cagra.1597s0004, Cagra.1597s0016, Cagra.16111s0005, Cagra.1629s0078, Cagra.16435s0003, Cagra.1655s0011, Cagra.1655s0056, Cagra.1671s0019, Cagra.1671s0020, Cagra.1671s0075, Cagra.1671s0242, Cagra.1671s0282,
Cagra.1671s0314, Cagra.16943s0001, Cagra.1718s0015, Cagra.1725s0037, Cagra.1725s0120, Cagra.1725s0125, Cagra.1744s0020, Cagra.1772s0025, Cagra.1787s0006, Cagra.1822s0062, Cagra.1822s0082, Cagra.1850s0004, Cagra.18779s0001, Cagra.1889s0012, Cagra.1889s0013, Cagra.1914s0016, Cagra.1957s0007, Cagra.1957s0010, Cagra.1961s0021, Cagra.1961s0039, Cagra.1961s0070, Cagra.1961s0082, Cagra.1961s0083, Cagra.1961s0104, Cagra.1968s0091,
Cagra.1968s0112, Cagra.2007s0054, Cagra.2093s0006, Cagra.2093s0008, Cagra.2231s0013, Cagra.2236s0028, Cagra.2238s0006, Cagra.2238s0007, Cagra.2238s0008, Cagra.2238s0050, Cagra.2240s0001, Cagra.2240s0002, Cagra.2252s0010, Cagra.2252s0016, Cagra.2315s0010, Cagra.2374s0058, Cagra.24049s0002, Cagra.2420s0016, Cagra.24333s0004, Cagra.24333s0005, Cagra.2438s0022, Cagra.2438s0032, Cagra.2471s0052, Cagra.2494s0006, Cagra.2515s0030,
Cagra.2552s0008, Cagra.2625s0028, Cagra.2662s0003, Cagra.2662s0010, Cagra.2849s0011, Cagra.2849s0012, Cagra.2905s0003, Cagra.2925s0010, Cagra.2961s0032, Cagra.2991s0028, Cagra.2991s0029, Cagra.3055s0010, Cagra.3126s0019, Cagra.3166s0068, Cagra.3264s0002, Cagra.3264s0008, Cagra.3343s0005, Cagra.3356s0041, Cagra.3356s0046, Cagra.3356s0047, Cagra.3373s0011, Cagra.3373s0050, Cagra.3374s0001, Cagra.3434s0001, Cagra.3501s0122,
Cagra.3517s0042, Cagra.3517s0051, Cagra.3519s0002, Cagra.3527s0012, Cagra.3527s0013, Cagra.3527s0029, Cagra.3527s0070, Cagra.3527s0071, Cagra.3528s0008, Cagra.3628s0007, Cagra.3675s0007, Cagra.3706s0004, Cagra.3706s0034, Cagra.3744s0004, Cagra.3745s0007, Cagra.3802s0005, Cagra.4006s0007, Cagra.4031s0029, Cagra.4082s0006, Cagra.4138s0028, Cagra.4239s0011, Cagra.4306s0010, Cagra.4318s0002, Cagra.4395s0018, Cagra.4396s0069,
Cagra.4399s0020, Cagra.4538s0006, Cagra.4553s0001, Cagra.4553s0006, Cagra.4845s0008, Cagra.4909s0047, Cagra.4962s0005, Cagra.5118s0024, Cagra.5249s0001, Cagra.5414s0004, Cagra.5414s0010, Cagra.5494s0005, Cagra.5588s0009, Cagra.5996s0003, Cagra.6160s0029, Cagra.6357s0007, Cagra.6369s0003, Cagra.6624s0028, Cagra.6624s0041, Cagra.6624s0042, Cagra.6845s0005, Cagra.6845s0059, Cagra.6994s0002, Cagra.7094s0008, Cagra.7094s0009,
Cagra.7220s0003, Cagra.7354s0004, Cagra.8024s0003, Cagra.8551s0006, Cagra.9281s0002, Cagra.9332s0001
